A KEGG organism pathway
Organism: Methanothermobacter wolfeii (Prokaryotes > Archaea > Methanobacteriota > Methanothermobacter)
The steps and any description are KEGG's general ones. This genome's genes are matched to them by orthology.

Genes:
  MWSIV6_0734: putative protein {ECO:0000313|EMBL:KKH59372,1} [K16710]

The pathway described above: Exopolysaccharide biosynthesis - Methanothermobacter wolfeii
KEGG pathway mwo00543
Class: Metabolism > Glycan biosynthesis and metabolism
